# Cobalamin transport and metabolism - Mangrovibacillus cuniculi
KEGG pathway mcui04980
Organism: Mangrovibacillus cuniculi (Prokaryotes > Bacteria > Bacilli > Mangrovibacillus)
The steps and any description are KEGG's general ones. This genome's genes are matched to them by orthology.
Class: Organismal Systems > Digestive system

Interactions and regulation (reference wiring, genes placed by orthology)
- Key: -> activation, -| inhibition, => induced expression, =| repressed expression, --- binding, -+- dissociation, ..> indirect effect, -/- lost interaction, ... state change.
- G8O30_00010 [MMAB]/G8O30_01835 [MMAB] -> Cob(II)alamin (binding/association)
- Cobamide coenzyme -> scpA/G8O30_07420 [MUT]
- Cobamide coenzyme --- meaB
- meaB --- scpA/G8O30_07420 [MUT]

Genes
- G8O30_00010: cob(I)yrinic acid a,c-diamide adenosyltransferase [K00798; EC 2.5.1.17]
- G8O30_01835: cob(I)yrinic acid a,c-diamide adenosyltransferase [K00798; EC 2.5.1.17]
- meaB (G8O30_07410): methylmalonyl Co-A mutase-associated GTPase MeaB [K07588; EC 3.6.5.-]
- scpA (G8O30_07415): methylmalonyl-CoA mutase [K01847; EC 5.4.99.2]
- G8O30_07420: hypothetical protein [K01847; EC 5.4.99.2]
